Organism: Rattus norvegicus (translated from human by orthology)
Evidence: text mining, prediction, high-throughput screens or automatic expansion of pathway diagrams; not curated as such by hand

Text-mined or predicted regulation:
1. Transcription factors without a cited paper, each regulates transcription of [this gene product]: A0A8I5ZMQ8, Egr1, Esr1, Ets1, Fos, Foxa1, Foxp1, Hnf4a, Mitf, Prdm14, Spi1 [PAZAR, DoRothEA confidence D]; A0A8I5ZPH2 [ReMap, DoRothEA confidence D]; A0A8I5ZY95 [RegNetwork, TRED, DoRothEA confidence D]; Jun, Jund, Myc [ENCODE-proximal]

Target: Pum3l1
Identifier: M0R548